Pantoea.stewartii_2_model (LanCong07/maize): Oxidative Phosphorylation
Organism: Pantoea stewartii
5 reactions and 1 gene.
The model file names no subsystems; reactions are grouped by the subsystem or pathway that their identifiers have in BiGG, VMH, KEGG or MetaCyc, so a group may be only a fragment of its pathway.

1. ATP synthase (four protons for one ATP) (periplasm), EC 3.6.3.14
   ADP [cytosol] + 4 H+ [periplasm] + Phosphate [cytosol] <=> ATP [cytosol] + H2O [cytosol] + 3 H+ [cytosol]

2. Cytochrome oxidase bo3 (ubiquinol-8: 4 protons) (periplasm)
   4 H+ [cytosol] + 0.5 O2 [cytosol] + Ubiquinol-8 [cytosol] => H2O [cytosol] + 4 H+ [periplasm] + Ubiquinone-8 [cytosol]

3. NADH dehydrogenase (ubiquinone-8 & 3 protons) (periplasm), EC 1.6.5.3
   4 H+ [cytosol] + NADH [cytosol] + Ubiquinone-8 [cytosol] => 3 H+ [periplasm] + NAD+ [cytosol] + Ubiquinol-8 [cytosol]

4. Nitrate reductase (Menaquinol-8)
   2 H+ [cytosol] + Menaquinol 8 [cytosol] + Nitrate [cytosol] => H2O [cytosol] + 2 H+ [extracellular space] + Menaquinone 8 [cytosol] + Nitrite [cytosol]
   Genes: bin2_fa_1

5. Thioredoxin reductase (NADPH), EC 1.6.4.5, 1.8.1.9
   H+ + NADPH + Oxidized thioredoxin => NADP+ + Reduced thioredoxin  (cytosol)